Organism: Actinidia chinensis var. chinensis. Proteins placed by automatic annotation (unreviewed entries).

Other members. Genes: CEY00_Acc23860 (A0A2R6Q160), CEY00_Acc12448 (A0A2R6QZE1), CEY00_Acc12447 (A0A2R6QZG0), CEY00_Acc04827 (A0A2R6RNB6), CEY00_Acc05155 (A0A2R6RP80), CEY00_Acc05158 (A0A2R6RP87), CEY00_Acc05156 (A0A2R6RP91), CEY00_Acc05151 (A0A2R6RPA6)

Pathway: sucrose metabolism (glycan biosynthesis) in Actinidia chinensis var. chinensis.
